CMP-3-deoxy-D-manno-octulosonate biosynthesis in Thermovibrio ammonificans HB-1

Class: Nucleotide-sugar biosynthesis. Proteins placed by automatic annotation (unreviewed entries).

Sub-pathway: CMP-3-deoxy-D-manno-octulosonate from 3-deoxy-D-manno-octulosonate and CTP
Step 1 of 1: 3-deoxy-manno-octulosonate cytidylyltransferase (EC 2.7.7.38). Genes: kdsB (Theam_0719, E8T6A2)
  3-deoxy-alpha-D-manno-oct-2-ulosonate + CTP = CMP-3-deoxy-beta-D-manno-octulosonate + diphosphate [RHEA:23448]
